Protein lipoylation via endogenous pathway in Agromyces atrinae

Class: Protein modification. Proteins placed by automatic annotation (unreviewed entries).

Sub-pathway: protein N(6)-(lipoyl)lysine from octanoyl-[acyl-carrier-protein]
Step 1 of 2: lipoyl(octanoyl) transferase (EC 2.3.1.181). Genes: lipB (ESP50_11710, A0A4Q2M8T0)
  octanoyl-[ACP] + L-lysyl-[protein] = N(6)-octanoyl-L-lysyl-[protein] + holo-[ACP] + H(+) [RHEA:17665]
Step 2 of 2: lipoyl synthase (EC 2.8.1.8). Genes: lipA (ESP50_11705, A0A4Q2MBG9)
  [[Fe-S] cluster scaffold protein carrying a second [4Fe-4S](2+) cluster] + N(6)-octanoyl-L-lysyl-[protein] + 2 oxidized [2Fe-2S]-[ferredoxin] + 2 S-adenosyl-L-methionine + 4 H(+) = [[Fe-S] cluster scaffold protein] + N(6)-[(R)-dihydrolipoyl]-L-lysyl-[protein] + 4 Fe(3+) + 2 hydrogen sulfide + 2 5'-deoxyadenosine + 2 L-methionine + 2 reduced [2Fe-2S]-[ferredoxin] [RHEA:16585]
